DNA damage response > DNA damage sensing and signalling > ATM pathway > MRN damage sensor complex
Spirodela polyrhiza, MapMan bin assignment (MapMan store resource 545)

Identifier: 14.1.1.1
Parent bin: DNA damage response > DNA damage sensing and signalling > ATM pathway
Child terms with annotated genes: DNA damage response > DNA damage sensing and signalling > ATM pathway > MRN damage sensor complex > component MRE11 (1); DNA damage response > DNA damage sensing and signalling > ATM pathway > MRN damage sensor complex > component RAD50 (1); DNA damage response > DNA damage sensing and signalling > ATM pathway > MRN damage sensor complex > component NBS1 (1)

DNA damage response > DNA damage sensing and signalling > ATM pathway > MRN damage sensor complex > component MRE11 (1):
spipo14g0057200

DNA damage response > DNA damage sensing and signalling > ATM pathway > MRN damage sensor complex > component RAD50 (1):
spipo4g0048500

DNA damage response > DNA damage sensing and signalling > ATM pathway > MRN damage sensor complex > component NBS1 (1):
spipo1g0044400
